One subsystem of EMBL GEMs Dyella jiangningensis SBZ 3 12, a genome-scale metabolic model of Dyella jiangningensis SBZ 3 12: 5 reactions and 2 genes.
The model file names no subsystems; reactions are grouped by the subsystem or pathway that their identifiers have in BiGG, VMH, KEGG or MetaCyc, so a group may be only a fragment of its pathway.

1. Fatty acid  CoA ligase  hexadecanoate, EC 6.2.1.3
   ATP + CoA + Hexadecanoate (n-C16:0) -> AMP + Palmitoyl-CoA (n-C16:0CoA) + Diphosphate  (cytosol)
   Genes: WP_038624837.1 or WP_051595335.1

2. Fatty acid  CoA ligase  hexadecenoate
   ATP + CoA + Hexadecenoate (n-C16:1) -> AMP + Hexadecenoyl-CoA (n-C16:1CoA) + Diphosphate  (cytosol)
   Genes: WP_038624837.1 or WP_051595335.1

3. Fatty acid  CoA ligase  octadecanoate, EC 6.2.1.3
   ATP + CoA + Octadecanoate (n-C18:0) -> AMP + Diphosphate + Stearoyl-CoA (n-C18:0CoA)  (cytosol)
   Genes: WP_051595335.1

4. Fatty acid  CoA ligase  octadecenoate
   ATP + CoA + Octadecenoate (n-C18:1) -> AMP + Octadecenoyl-CoA (n-C18:1CoA) + Diphosphate  (cytosol)
   Genes: WP_038624837.1 or WP_051595335.1

5. Fatty-acid--CoA ligase (octanoate), EC 6.2.1.3
   ATP + CoA + Octanoate (n-C8:0) -> AMP + Octanoyl-CoA (n-C8:0CoA) + Diphosphate  (cytosol)
   Genes: WP_051595335.1

Genes: WP_038624837.1, WP_051595335.1

Subsystem: Fatty acid activation